Organism: Asparagus officinalis

Inferred computationally, by protein orthology, from the curated rice pathway; names of forms and residue numbers follow that pathway's proteins.

Steps in order:

1. 4,4-dimethyl-5alpha-cholesta-8,24-dien-3-beta-ol+NAD(P)H+O2->4alpha-hydroxymethyl-4beta-methyl-5alpha-cholesta-8,24-dien-3beta-ol+NAD(P)++H2O
4,4-dimethyl-5alpha-cholesta-8,24-dien-3-beta-ol + NAD(P)H + O2 -> 4alpha-hydroxymethyl-4beta-methyl-5alpha-cholesta-8,24-dien-3beta-ol + NAD(P)+ + H2O
Compartment: cytosol
Where:
  NAD(P)H = any of NADH, NADPH
  NAD(P)+ = any of NAD+, NADP+
Leads to: step 2

2. 4alpha-hydroxymethyl-4beta-methyl-5alpha-cholesta-8,24-dien-3beta-ol+NAD(P)H+O2->4alpha-formyl-4beta-methyl-5alpha-cholesta-8,24-dien-3beta-ol+NAD(P)++H2O
4alpha-hydroxymethyl-4beta-methyl-5alpha-cholesta-8,24-dien-3beta-ol + O2 + NAD(P)H -> 4alpha-formyl-4beta-methyl-5alpha-cholesta-8,24-dien-3beta-ol + NAD(P)+ + 2 H2O
Compartment: cytosol
Leads to: step 3

3. 4alpha-formyl-4beta-methyl-5alpha-cholesta-8,24-dien-3beta-ol+NAD(P)H+O2->4alpha-carboxy-4beta-methyl-5alpha-cholesta-8,24-dien-3beta-ol+NAD(P)++H2O
4alpha-formyl-4beta-methyl-5alpha-cholesta-8,24-dien-3beta-ol + NAD(P)H + O2 -> 4alpha-carboxy-4beta-methyl-5alpha-cholesta-8,24-dien-3beta-ol + NAD(P)+ + H2O
Compartment: cytosol
Enzyme or catalyst: LOC109848520, C-4 methylsterol oxidase activity (EC 1.14.18.9)

4. 4-alpha-methyl zymosterol+NAD(P)H+O2->4alpha-hydroxymethyl-5alpha-cholesta-8,24-dien-3beta-ol+NAD(P)++H2O
4-alpha-methyl zymosterol + NAD(P)H + O2 -> 4alpha-hydroxymethyl-5alpha-cholesta-8,24-dien-3beta-ol + NAD(P)+ + H2O
Compartment: cytosol
Leads to: step 5

5. 4alpha-hydroxymethyl-5alpha-cholesta-8,24-dien-3beta-ol+NAD(P)H+O2->4alpha-formyl-5alpha-cholesta-8,24-dien-3beta-ol+NAD(P)++H2O
4alpha-hydroxymethyl-5alpha-cholesta-8,24-dien-3beta-ol + NAD(P)H + O2 -> 4alpha-formyl-5alpha-cholesta-8,24-dien-3beta-ol + NAD(P)+ + 2 H2O
Compartment: cytosol
Leads to: step 6

6. 4alpha-formyl-5alpha-cholesta-8,24-dien-3beta-ol+NAD(P)H+O2->4alpha-carboxy-5alpha-cholesta-8,24-dien-3beta-ol+NAD(P)++H2O
4alpha-formyl-5alpha-cholesta-8,24-dien-3beta-ol + NAD(P)H + O2 -> 4alpha-carboxy-5alpha-cholesta-8,24-dien-3beta-ol + NAD(P)+ + H2O
Compartment: cytosol

7. Farnesyl-diphosphate farnesyltransferase
FAPP -> PPi + PSQPP
Compartment: cytosol
Enzyme or catalyst: LOC109833377, obsolete farnesyl-diphosphate farnesyltransferase activity (EC 2.5.1.21)
Where:
  FAPP = 2-trans,6-trans-farnesyl diphosphate(3-)
  PSQPP = presqualene diphosphate
Leads to: step 8

8. presqualene diphosphate+NAD(P)H->squalene+NAD(P)++diphosphate
PSQPP + NAD(P)H -> SQNE + NAD(P)+ + PPi
Compartment: cytosol
Enzyme or catalyst: LOC109833377, obsolete farnesyl-diphosphate farnesyltransferase activity (EC 2.5.1.21)
Where:
  SQNE = squalene

Members (2): LOC109833377, LOC109848520

Pathway: Cholesterol biosynthesis III (via desmosterol)
Plant Reactome R-AOF-1119439; GO: obsolete cholesterol biosynthetic process via desmosterol (GO:0033489)

Part of: Fatty acid and lipid metabolism